# Peroxisome - Knoellia sp. S7-12
KEGG pathway kno04146
Organism: Knoellia sp. S7-12 (Prokaryotes > Bacteria > Actinomycetota > Knoellia)
Genes are placed on KEGG's reference pathway by orthology. The organism may not use every step.
Only part of this genome's gene assignments is listed here.
Class: Cellular Processes > Transport and catabolism

[Genes]
  V6K52_15100: NADP-dependent isocitrate dehydrogenase [K00031; EC 1.1.1.42]
  nudC (V6K52_06105): NAD+ diphosphatase [K03426; EC 3.6.1.22]
